Riboflavin/FAD biosynthesis in Ammonifex degensii KC4

Genome GCF_000024605.1 (Clostridia); 7 of 12 orthologous groups present.

- ribA, GTP cyclohydrolase II (COG0807; EC 3.5.4.25): ADEG_RS10005 (WP_015739936.1, 411 aa)
- RibD1, Diaminohydroxyphosphoribosylaminopyrimidine deaminase (COG0117; EC 3.5.4.26): ADEG_RS10015 (WP_015739938.1, 370 aa)
- RibD2, 5-amino-6-(5-phosphoribosylamino)uracil reductase (COG1985; EC 1.1.1.193): ADEG_RS10015 (WP_015739938.1, 370 aa)
- RibB, 3,4-dihydroxy-2-butanone 4-phosphate synthase (COG0108; EC 4.1.99.12): ADEG_RS10005 (WP_015739936.1, 411 aa)
- RibE, 6,7-dimethyl-8-ribityllumazine synthase (COG0054; EC 2.5.1.78): ADEG_RS10000 (WP_015739935.1, 154 aa)
- RibC, Riboflavin synthase (COG0307; EC 2.5.1.9): ADEG_RS10010 (WP_015739937.1, 216 aa)
- RibF1, FAD synthase (COG0196; EC 2.7.7.2): ADEG_RS08360 (WP_015739628.1, 319 aa)
Not found in this genome: gch3 (COG2429), ArfB (COG1402), RibCA (COG1731), RifK (COG1339), RibL (COG0615)
